Na+-translocating Fd:NADH oxidoreductase in Pseudosulfitobacter pseudonitzschiae SMR1

Genome GCF_002222635.1 (Alphaproteobacteria); 1 of 6 orthologous groups present.

- RnfB, Na+-translocating ferredoxin:NAD+ oxidoreductase RNF, RnfB subunit (COG2878; EC 7.2.1.2): SULPSESMR1_RS00460 (WP_089419060.1, 434 aa)
Not found in this genome: RnfA (COG4657), RnfC (COG4656), RnfD (COG4658), RnfE (COG4660), RnfG (COG4659)
